Pathway: Oxidative phosphorylation - Candidatus Nanopusillus acidilobi
KEGG pathway naa00190
Organism: Candidatus Nanopusillus acidilobi (Prokaryotes > Archaea > Nanobdellota > Nanopusillus)
The steps and any description are KEGG's general ones. This genome's genes are matched to them by orthology.
Only part of this genome's gene assignments is listed here.
Class: Metabolism > Energy metabolism

Genes:
Nps_00590: cytochrome bd ubiquinol oxidase subunit I [K00425; EC 7.1.1.7]
Nps_02170: inorganic pyrophosphatase [K01507; EC 3.6.1.1]
Nps_01260: H+-transporting ATPase [K01535; EC 7.1.2.1]
